Proline biosynthesis in Enhydrobacter bin 2004

Genome GCF_030246845.1 (Alphaproteobacteria); 4 of 4 orthologous groups present.

- ProB, Glutamate 5-kinase (COG0263; EC 2.7.2.11): OJF58_RS14755 (WP_300778454.1, 371 aa)
  L-glutamate + ATP = L-glutamyl 5-phosphate + ADP
- ProA, Gamma-glutamyl phosphate reductase (COG0014; EC 1.2.1.41): OJF58_RS14750 (WP_300778453.1, 433 aa)
  L-glutamate 5-semialdehyde + phosphate + NADP(+) = L-glutamyl 5-phosphate + NADPH + H(+)
- ProC, Pyrroline-5-carboxylate reductase (COG0345; EC 1.5.1.2): OJF58_RS06860 (WP_300783006.1, 265 aa)
  (1) L-proline + NAD(+) = (S)-1-pyrroline-5-carboxylate + NADH + 2 H(+). (2) L-proline + NADP(+) = (S)-1-pyrroline-5-carboxylate + NADPH + 2 H(+)
- OCDMu, Ornithine cyclodeaminase (COG2423; EC 4.3.1.12): OJF58_RS08155 (WP_300783391.1, 328 aa)
  L-ornithine = L-proline + NH4(+)
